Organism: Ligilactobacillus salivarius UCC118. Proteins placed by automatic annotation (unreviewed entries).

Sub-pathway: D-ribose 5-phosphate from D-ribulose 5-phosphate (non-oxidative stage)
Step 1 of 1: ribose-5-phosphate isomerase (EC 5.3.1.6). Genes: rpiA (LSL_1806, Q1WR87)
  aldehydo-D-ribose 5-phosphate = D-ribulose 5-phosphate [RHEA:14657]

Sub-pathway: D-glyceraldehyde 3-phosphate and beta-D-fructose 6-phosphate from D-ribose 5-phosphate and D-xylulose 5-phosphate (non-oxidative stage)
Step 2 of 3: transaldolase (EC 2.2.1.2). Genes: mipB (LSL_1947, Q1WQU7)
  D-sedoheptulose 7-phosphate + D-glyceraldehyde 3-phosphate = D-erythrose 4-phosphate + beta-D-fructose 6-phosphate [RHEA:17053]

Sub-pathway: D-ribulose 5-phosphate from D-glucose 6-phosphate (oxidative stage)
Step 1 of 3: glucose-6-phosphate dehydrogenase (NADP(+)) (EC 1.1.1.49); glucose-6-phosphate dehydrogenase [NAD(P)(+)] (EC 1.1.1.363). Genes: zwf (LSL_0462, Q1WUR3)
  D-glucose 6-phosphate + NADP(+) = 6-phospho-D-glucono-1,5-lactone + NADPH + H(+) [RHEA:15841]
Step 3 of 3: phosphogluconate dehydrogenase (NADP(+)-dependent, decarboxylating) (EC 1.1.1.44). Genes: gnd (LSL_0645, Q1WU80)
  6-phospho-D-gluconate + NADP(+) = D-ribulose 5-phosphate + CO2 + NADPH [RHEA:10116]

Pathway: pentose phosphate pathway (carbohydrate degradation) in Ligilactobacillus salivarius UCC118.
